Organism: Rattus norvegicus (translated from human by orthology)

Regulation collected from pathway and interaction resources:
Hck (Tyrosine-protein kinase HCK) acts on [this gene product] [HPRD, PhosphoPoint, SPIKE; PMID 12029088, 17145710]
A0A0G2JSI8 regulates transcription of [this gene product] [HTRIdb; PMID 20610535]
Foxp3 regulates transcription of [this gene product] [HTRIdb; PMID 20554955]
Binding partners, no direction known: A6IP03 [HINT, HPRD; PMID 21981285, 27720643, 28781166, 29360106, 29361316, 29491137, 29656923, 30315277, 30975767, 32494006, 33243851, 33509932, 34301950, 34822310, 35271311, 36797247, 37165190, 38196034, 38484052, 38658629, 38778104, 10490618, 11406595, 12234937]; Mpp3 [HPRD, SPIKE; PMID 16169070]; Nol12 [HPRD, SPIKE; PMID 16169070, 17145710]; Wbp4 [DOMINO, SPIKE; PMID 16055720]; Wwox [DOMINO, SPIKE; PMID 16055720]; Ywhag [DOMINO, HINT, HPRD, IntAct, SPIKE; PMID 15324660, 17353931, 29100370, 17145710]

Target: Sf3b3
Identifier: E9PT66